A KEGG organism pathway
Organism: Vibrio cholerae O1 O395 (Prokaryotes > Bacteria > other Gammaproteobacteria > Vibrio)
The steps and any description are KEGG's general ones. This genome's genes are matched to them by orthology.

## Reactions
- 1-Hydroxymethylnaphthalene => 1-Naphthaldehyde. 1-Hydroxymethylnaphthalene + NAD+ <=> 1-Naphthaldehyde + NADH + H+ (R06917, EC 1.1.1.1). Catalysed by acetaldehyde dehydrogenase / alcohol dehydrogenase: adhE (VC0395_A1619).
- (2-Naphthyl)methanol => 2-Naphthaldehyde. (2-Naphthyl)methanol + NAD+ <=> 2-Naphthaldehyde + NADH + H+ (R06927, EC 1.1.1.1). Catalysed by acetaldehyde dehydrogenase / alcohol dehydrogenase: adhE.

This pathway is Naphthalene degradation - Vibrio cholerae O1 O395.
KEGG pathway vco00626
Class: Metabolism > Xenobiotics biodegradation and metabolism
